Pentose phosphate pathway in Lacticaseibacillus nasuensis JCM 17158

Class: Carbohydrate degradation. Proteins placed by automatic annotation (unreviewed entries).

Sub-pathway: D-ribose 5-phosphate from D-ribulose 5-phosphate (non-oxidative stage)
Step 1 of 1: ribose-5-phosphate isomerase (EC 5.3.1.6). Genes: rpiA (FD02_GL000246, A0A0R1JIC4)
  aldehydo-D-ribose 5-phosphate = D-ribulose 5-phosphate [RHEA:14657]

Sub-pathway: D-ribulose 5-phosphate from D-glucose 6-phosphate (oxidative stage)
Step 1 of 3: glucose-6-phosphate dehydrogenase (NADP(+)) (EC 1.1.1.49); glucose-6-phosphate dehydrogenase [NAD(P)(+)] (EC 1.1.1.363). Genes: zwf (FD02_GL000404, A0A0R1JGC9)
  D-glucose 6-phosphate + NADP(+) = 6-phospho-D-glucono-1,5-lactone + NADPH + H(+) [RHEA:15841]
Step 3 of 3: phosphogluconate dehydrogenase (NADP(+)-dependent, decarboxylating) (EC 1.1.1.44). Genes: FD02_GL002123 (A0A0R1JTT4)
  6-phospho-D-gluconate + NADP(+) = D-ribulose 5-phosphate + CO2 + NADPH [RHEA:10116]
